6-hydroxymethyl-dihydropterin diphosphate biosynthesis IV (Plasmodium) in Roseitalea porphyridii
Subsystem of Roseitalea-porphyridii (paromita98/RECONSTRUCTION-OF-GENOME-SCALE-METABOLIC-MODEL), a genome-scale metabolic model of Roseitalea porphyridii. It holds 5 reactions and 1 gene.

1. GTP 7,8-8,9-dihydrolase, EC 3.5.4.16
   H2O + GTP => 2 H+ + Formate + 7,8-Dihydroneopterin 3'-triphosphate  (cytosol)
   Genes: NZ_CP036532_1_2073691_2074248
   KEGG R00424; MetaNetX MNXR100453

2. formamidopyrimidine nucleoside triphosphate amidohydrolase, EC 3.5.4.16
   H2O + Formamidopyrimidine nucleoside triphosphate <=> H+ + Formate + 2,5-Diaminopyrimidine nucleoside triphosphate  (cytosol)
   Genes: NZ_CP036532_1_2073691_2074248
   MetaNetX MNXR105382

3. 2,5-Diaminopyrimidine nucleoside triphosphate mutase, EC 3.5.4.16
   2,5-Diaminopyrimidine nucleoside triphosphate <=> 2,5-Diamino-6-(5'-triphosphoryl-3',4'-trihydroxy-2'-oxopentyl)- amino-4-oxopyrimidine  (cytosol)
   Genes: NZ_CP036532_1_2073691_2074248
   KEGG R05048; MetaNetX MNXR105383

4. 2-Amino-4-hydroxy-6-(erythro-1,2,3-trihydroxypropyl) dihydropteridine triphosphate hydrolase, EC 3.5.4.16
   2,5-Diamino-6-(5'-triphosphoryl-3',4'-trihydroxy-2'-oxopentyl)- amino-4-oxopyrimidine => H2O + 7,8-Dihydroneopterin 3'-triphosphate  (cytosol)
   Genes: NZ_CP036532_1_2073691_2074248
   KEGG R04639; MetaNetX MNXR105370

5. GTP 8,9-hydrolase, EC 3.5.4.16
   H2O + GTP => H+ + Formamidopyrimidine nucleoside triphosphate  (cytosol)
   Genes: NZ_CP036532_1_2073691_2074248
   MetaNetX MNXR105308